MapMan bin: Cell cycle organisation > mitosis and meiosis > chromosome segregation > centromere assembly and maintenance > CENH3-recruitment factor (KNL2/Mis18)
Species: Cucumis sativus L.
Database: MapMan bin assignment (PLAZA 5.0)
Identifier: 13.3.2.2.4
Parent bin: Cell cycle organisation > mitosis and meiosis > chromosome segregation > centromere assembly and maintenance

Genes assigned to this bin (1):
- CsaV3_4G024810
